Pathway: Cysteine and methionine metabolism - Mycoplasma haemocanis
KEGG pathway mhe00270
Organism: Mycoplasma haemocanis (Prokaryotes > Bacteria > Mycoplasmatota > Mycoplasma)
Derived from the reference map by orthology, which does not show that the pathway is active here.
Only part of this genome's gene assignments is listed here.
Class: Metabolism > Amino acid metabolism

[Reactions]
L-Methionine => S-Adenosyl-L-methionine. Orthophosphate + Diphosphate + S-Adenosyl-L-methionine <=> ATP + L-Methionine + H2O (R00177, EC 2.5.1.6). Catalysed by S-adenosylmethionine synthetase: metK (MHC_05675).
Mercaptopyruvate => 3-Mercaptolactate. 3-Mercaptolactate + NAD+ <=> Mercaptopyruvate + NADH + H+ (R03104, EC 1.1.1.27). Catalysed by L-lactate dehydrogenase: ldh (MHC_00305).
